Tetrahydrofolate interconversion in Pluvianellus socialis

Class: One-carbon metabolism. Proteins placed by automatic annotation (unreviewed entries).

Member: glycine hydroxymethyltransferase (EC 2.1.2.1). Genes: Shmt1 (PLUSOC_R10815, A0A7L3DPX7)
  (6R)-5,10-methylene-5,6,7,8-tetrahydrofolate + glycine + H2O = (6S)-5,6,7,8-tetrahydrofolate + L-serine [RHEA:15481]
Member: methylenetetrahydrofolate reductase (NADPH) (EC 1.5.1.53); methylenetetrahydrofolate reductase [NAD(P)H] (EC 1.5.1.20). Genes: Mthfr (PLUSOC_R05185, A0A7L3D9J3)
  (6S)-5-methyl-5,6,7,8-tetrahydrofolate + NADP(+) = (6R)-5,10-methylene-5,6,7,8-tetrahydrofolate + NADPH + H(+) [RHEA:19817]
Member: methenyltetrahydrofolate cyclohydrolase (EC 3.5.4.9); formate--tetrahydrofolate ligase (EC 6.3.4.3). Genes: Mthfd1 (PLUSOC_R03436, A0A7L3DGJ5)
  (6R)-5,10-methenyltetrahydrofolate + H2O = (6R)-10-formyltetrahydrofolate + H(+) [RHEA:23700]
  (6S)-5,6,7,8-tetrahydrofolate + formate + ATP = (6R)-10-formyltetrahydrofolate + ADP + phosphate [RHEA:20221]
Other members. Genes: Mthfd1l (PLUSOC_R13665, A0A7L3CS60), Shmt2 (PLUSOC_R06617, A0A7L3DRS8)
